Gut microbiome atlas model msp_0354: Glycerophospholipid metabolism
Organism: unclassified Christensenellaceae-Catabacteriaceae (metagenomic species pangenome msp_0354)
8 reactions.
The model file names no subsystems; reactions are grouped by the subsystem or pathway that their identifiers have in BiGG, VMH, KEGG or MetaCyc, so a group may be only a fragment of its pathway.

reaction | equation | compartment | EC | gene rule | PMID
sn-Glycero-3-phosphocholine glycerophosphohydrolase | H2O + Glycerophosphocholine => Glycerol-3-phosphate + Choline | cytosol | 3.1.4.2, 3.1.4.46 | - | -
sn-Glycerol-3-phosphate:(acceptor) 2-oxidoreductase | FAD + Glycerol-3-phosphate <=> Glycerone-phosphate + FADH2 | cytosol | 1.1.99.5 | - | -
sn-Glycerol-3-phosphate:NAD+ 2-oxidoreductase | NADH + H+ + Glycerone-phosphate => NAD + Glycerol-3-phosphate | cytosol | 1.1.1.8, 1.1.1.94, 1.1.1.261 | - | -
CDPdiacylglycerol:sn-glycerol-3-phosphate 3-phosphatidyltransferase | Glycerol-3-phosphate + CDP-diacylglycerol => CMP + Phosphatidylglycerophosphate | cytosol | 2.7.8.5 | - | -
sn-Glycerol-3-phosphate:NADP+ 2-oxidoreductase | NADPH + H+ + Glycerone-phosphate => NADP + Glycerol-3-phosphate | cytosol | 1.1.1.261, 1.1.1.94 | - | -
sn-Glycero-3-phosphoethanolamine glycerophosphohydrolase | H2O + Glycerophosphoethanolamine => Glycerol-3-phosphate + Aminoethanol | cytosol | 3.1.4.2, 3.1.4.46 | - | -
rxn06081 | CDP-diacylglycerol + Phosphatidylglycerol => CMP + Cardiolipin | cytosol | 2.7.8.- | - | -
cardiolipin synthase | 2 Phosphatidylglycerol <=> Glycerol + Cardiolipin | cytosol | 2.7.8.- | - | -